Organism: Marinobacter subterrani. Proteins placed by automatic annotation (unreviewed entries).

Sub-pathway: 1,4-dihydroxy-2-naphthoate from chorismate
Step 6 of 7: 1,4-dihydroxy-2-naphthoyl-CoA synthase (EC 4.1.3.36). Genes: menB (Msub_13137, A0A0J7JFH7)
  2-succinylbenzoyl-CoA + H(+) = 1,4-dihydroxy-2-naphthoyl-CoA + H2O [RHEA:26562]

Pathway: 1,4-dihydroxy-2-naphthoate biosynthesis (quinol/quinone metabolism) in Marinobacter subterrani.
